Pathway: Alanine, aspartate and glutamate metabolism - Streptomyces camelliae
KEGG pathway scaj00250
Organism: Streptomyces camelliae (Prokaryotes > Bacteria > Actinomycetota > Streptomyces)
Projected from a reference pathway through KEGG orthologs, so not all of it need apply to this organism.
Class: Metabolism > Amino acid metabolism

GABA (gamma-Aminobutyrate) shunt (module M00027, complete in this genome)
1) L-Glutamate => 4-Aminobutanoate. L-Glutamate <=> 4-Aminobutanoate + CO2 (R00261, EC 4.1.1.15). Catalysed by glutamate decarboxylase: O1G22_18675.
2) 4-Aminobutanoate <=> Succinate semialdehyde. 4-Aminobutanoate + 2-Oxoglutarate <=> Succinate semialdehyde + L-Glutamate (R01648, EC 2.6.1.19). Catalysed by 4-aminobutyrate aminotransferase: O1G22_08375; 4-aminobutyrate aminotransferase / (S)-3-amino-2-methylpropionate transaminase / 5-aminovalerate transaminase: gabT (O1G22_12155).
3) Succinate semialdehyde => Succinate. Succinate semialdehyde + NAD+ + H2O <=> Succinate + NADH + H+ (R00713, EC 1.2.1.16). Catalysed by succinate-semialdehyde dehydrogenase / glutarate-semialdehyde dehydrogenase: O1G22_11625, O1G22_16635, O1G22_35780. Alternatively: Succinate semialdehyde + NADP+ + H2O <=> Succinate + NADPH + H+ (R00714, EC 1.2.1.16, 1.2.1.79). Catalysed by succinate-semialdehyde dehydrogenase / glutarate-semialdehyde dehydrogenase: O1G22_11625, O1G22_16635, O1G22_35780.

Further reactions
* L-Glutamate <=> Ammonia + 2-Oxoglutarate. L-Glutamate + NAD+ + H2O <=> 2-Oxoglutarate + Ammonia + NADH + H+ (R00243, EC 1.4.1.2, 1.4.1.3). Catalysed by glutamate dehydrogenase (NAD(P)+): O1G22_06865; glutamate dehydrogenase: O1G22_25530.
* L-Glutamate <=> Ammonia + 2-Oxoglutarate. L-Glutamate + NADP+ + H2O <=> 2-Oxoglutarate + Ammonia + NADPH + H+ (R00248, EC 1.4.1.13, 1.4.1.3). Catalysed by glutamate dehydrogenase (NAD(P)+): O1G22_06865; glutamate synthase (NADPH) large chain: gltB (O1G22_31105); glutamate synthase (NADPH) small chain: O1G22_31110, O1G22_31535.
* L-Glutamine + 2-Oxoglutarate => L-Glutamate. 2 L-Glutamate + NADP+ <=> L-Glutamine + 2-Oxoglutarate + NADPH + H+ (R00114, EC 1.4.1.13). Catalysed by glutamate synthase (NADPH) large chain: gltB; glutamate synthase (NADPH) small chain: O1G22_31110, O1G22_31535.
* L-Glutamate => L-Glutamine. ATP + L-Glutamate + Ammonia <=> ADP + Orthophosphate + L-Glutamine (R00253, EC 6.3.1.2). Catalysed by glutamine synthetase: O1G22_06760, glnA (O1G22_29855), O1G22_30000, glnA (O1G22_30190), O1G22_33630, O1G22_42200.
* L-Glutamine => Ammonia + L-Glutamate. L-Glutamine + H2O <=> L-Glutamate + Ammonia (R00256, EC 3.5.1.2, 6.3.5.5). Catalysed by glutaminase: O1G22_37180; carbamoyl-phosphate synthase large subunit: carB (O1G22_34385); carbamoyl-phosphate synthase small subunit: carA (O1G22_34380); phosphoribosylformylglycinamidine synthase subunit PurQ / glutaminase: purQ (O1G22_21940).
* L-Glutamine => Carbamoyl phosphate. 2 ATP + L-Glutamine + HCO3- + H2O <=> 2 ADP + Orthophosphate + L-Glutamate + Carbamoyl phosphate (R00575, EC 6.3.5.5). Catalysed by carbamoyl-phosphate synthase large subunit: carB; carbamoyl-phosphate synthase small subunit: carA.
* L-Glutamine => D-Glucosamine 6-phosphate. L-Glutamine + D-Fructose 6-phosphate <=> L-Glutamate + D-Glucosamine 6-phosphate (R00768, EC 2.6.1.16). Catalysed by glutamine---fructose-6-phosphate transaminase (isomerizing): glmS (O1G22_16860), glmS (O1G22_26770).
* L-Glutamine => 5-Phosphoribosylamine. 5-Phosphoribosylamine + Diphosphate + L-Glutamate <=> L-Glutamine + 5-Phospho-alpha-D-ribose 1-diphosphate + H2O (R01072, EC 2.4.2.14). Catalysed by amidophosphoribosyltransferase: purF (O1G22_21970).
* (S)-1-Pyrroline-5-carboxylate <=> L-Glutamate. (S)-1-Pyrroline-5-carboxylate + NAD+ + 2 H2O <=> L-Glutamate + NADH + H+ (R00707, EC 1.2.1.88). Catalysed by 1-pyrroline-5-carboxylate dehydrogenase: pruA (O1G22_13005).
* (S)-1-Pyrroline-5-carboxylate <=> L-Glutamate. (S)-1-Pyrroline-5-carboxylate + NADP+ + 2 H2O <=> L-Glutamate + NADPH + H+ (R00708, EC 1.2.1.88). Catalysed by 1-pyrroline-5-carboxylate dehydrogenase: pruA.
* L-Alanine <=> Pyruvate. L-Alanine + 2-Oxoglutarate <=> Pyruvate + L-Glutamate (R00258, EC 2.6.1.2). Catalysed by alanine-synthesizing transaminase: O1G22_09075, O1G22_15620.
* Pyruvate => L-Alanine. L-Alanine + NAD+ + H2O <=> Pyruvate + Ammonia + NADH + H+ (R00396, EC 1.4.1.1). Catalysed by alanine dehydrogenase: ald (O1G22_32760).
* L-Aspartate <=> Oxaloacetate. L-Aspartate + 2-Oxoglutarate <=> Oxaloacetate + L-Glutamate (R00355, EC 2.6.1.1). Catalysed by aspartate aminotransferase: O1G22_00410, O1G22_17235.
* L-Aspartate => Oxaloacetate. L-Aspartate + H2O + Oxygen <=> Oxaloacetate + Ammonia + Hydrogen peroxide (R00357, EC 1.4.3.16). Catalysed by L-aspartate oxidase: O1G22_18520.
* L-Asparagine => L-Aspartate. L-Asparagine + H2O <=> L-Aspartate + Ammonia (R00485, EC 3.5.1.1). Catalysed by L-asparaginase: O1G22_02935.
* L-Aspartate => Fumarate. L-Aspartate <=> Fumarate + Ammonia (R00490, EC 4.3.1.1). Catalysed by aspartate ammonia-lyase: aspA (O1G22_37175), aspA (O1G22_42625).
* L-Aspartate <=> D-Aspartate (R00491, EC 5.1.1.13). Catalysed by aspartate racemase: O1G22_01735, O1G22_42635.
* L-Aspartate <=> L-Asparagine. ATP + L-Aspartate + L-Glutamine + H2O <=> AMP + Diphosphate + L-Asparagine + L-Glutamate (R00578, EC 6.3.5.4). Catalysed by asparagine synthase (glutamine-hydrolysing): asnB (O1G22_01445), asnB (O1G22_37640).
* L-Aspartate => N6-(1,2-Dicarboxyethyl)-AMP. GTP + IMP + L-Aspartate <=> GDP + Orthophosphate + N6-(1,2-Dicarboxyethyl)-AMP (R01135, EC 6.3.4.4). Catalysed by adenylosuccinate synthase: O1G22_19395.
* N6-(1,2-Dicarboxyethyl)-AMP => Fumarate. N6-(1,2-Dicarboxyethyl)-AMP <=> Fumarate + AMP (R01083, EC 4.3.2.2). Catalysed by adenylosuccinate lyase: purB (O1G22_35525).
* L-Aspartate => N-Carbamoyl-L-aspartate. Carbamoyl phosphate + L-Aspartate <=> Orthophosphate + N-Carbamoyl-L-aspartate (R01397, EC 2.1.3.2). Catalysed by aspartate carbamoyltransferase catalytic subunit: O1G22_34365.
* L-Aspartate => N-(L-Arginino)succinate. ATP + L-Citrulline + L-Aspartate <=> AMP + Diphosphate + N-(L-Arginino)succinate (R01954, EC 6.3.4.5). Catalysed by argininosuccinate synthase: argG (O1G22_03740), O1G22_33890.
* N-(L-Arginino)succinate => Fumarate. N-(L-Arginino)succinate <=> Fumarate + L-Arginine (R01086, EC 4.3.2.1). Catalysed by argininosuccinate lyase: argH (O1G22_33895), argH (O1G22_40840).

Modules complete in this genome
* GABA (gamma-Aminobutyrate) shunt (M00027)
